MapMan bin: signalling > receptor kinases > extensin;protein > postranslational modification
Species: Chlamydomonas reinhardtii
Database: MapMan bin assignment (MapMan 3, JGI v5.5)
Parent bin: signalling > receptor kinases > extensin;protein
Child terms with annotated genes: signalling > receptor kinases > extensin;protein > postranslational modification > kinase (1)

signalling > receptor kinases > extensin;protein > postranslational modification > kinase (1):
- CHLRE_12g517600v5 (uncharacterized protein)
